MapMan bin: Protein biosynthesis > ribosome biogenesis > small ribosomal subunit (SSU) > SSU proteome > component RPS6
Species: Hordeum vulgare
Database: MapMan bin assignment (PLAZA 5.0)
Identifier: 17.1.3.1.7
Parent bin: Protein biosynthesis > ribosome biogenesis > small ribosomal subunit (SSU) > SSU proteome

Genes assigned to this bin (3):
- Horvu_MOREX_2H01G064800
- Horvu_MOREX_2H01G065000
- Horvu_MOREX_2H01G200100
